Organism: Spirosoma sordidisoli. Proteins placed by automatic annotation (unreviewed entries).

Member: tRNA (guanine(46)-N(7))-methyltransferase (EC 2.1.1.33). Genes: trmB (EQG79_12990, A0A4Q2UPH1)
  guanosine(46) in tRNA + S-adenosyl-L-methionine = N(7)-methylguanosine(46) in tRNA + S-adenosyl-L-homocysteine [RHEA:42708]

Pathway: N(7)-methylguanine-tRNA biosynthesis (trna modification) in Spirosoma sordidisoli.
